EMBL GEMs Lactobacillus gigeriorum DSM 23908 CRBIP 24 85: Cofactor and Prosthetic Group Biosynthesis
Organism: Lactobacillus gigeriorum DSM 23908 CRBIP 24 85
59 reactions and 39 genes.
The model file names no subsystems; reactions are grouped by the subsystem or pathway that their identifiers have in BiGG, VMH, KEGG or MetaCyc, so a group may be only a fragment of its pathway.

- D-Ribulose 5-phosphate -> 3,4-dihydroxy-2-butanone 4-phosphate + Formate + H+ in the cytosol. 3,4-Dihydroxy-2-butanone-4-phosphate synthase (EC 4.1.99.12), encoded by WP_056987858.1.
- 4-(1-D-Ribitylamino)-5-aminouracil + 3,4-dihydroxy-2-butanone 4-phosphate -> 6,7-Dimethyl-8-(1-D-ribityl)lumazine + 2 H2O + Phosphate in the cytosol. Riboflavin synthase (EC 2.5.1.78), encoded by WP_008473871.1 or WP_008473874.1 or (WP_008473871.1 and WP_008473874.1).
- 2 6,7-Dimethyl-8-(1-D-ribityl)lumazine -> 4-(1-D-Ribitylamino)-5-aminouracil + Riboflavin in the cytosol. Riboflavin synthase (EC 2.5.1.9), encoded by WP_008473871.1 or WP_008473874.1 or (WP_008473871.1 and WP_008473874.1).
- ATP + Riboflavin -> ADP + FMN + H+ in the cytosol. Riboflavin kinase (EC 2.7.1.26), encoded by WP_008472088.1.
- ATP + FMN + H+ -> Flavin adenine dinucleotide oxidized + Diphosphate in the cytosol. FMN adenylyltransferase (EC 2.7.7.2), encoded by WP_008472088.1.
- 2,3-dihydroxybenzoylserine + H2O -> 2,3-Dihydroxybenzoate + L-Serine in the cytosol. 2,3-dihydroxybenzoylserine hydrolase, no gene assigned.
- 2,3-Dihydroxybenzoate + ATP -> (2,3-Dihydroxybenzoyl)adenylate + Diphosphate in the cytosol. 2,3-dihydroxybenzoate adenylate synthase (EC 2.7.7.58), no gene assigned.
- 3 (2,3-Dihydroxybenzoyl)adenylate + 3 L-seryl-AMP -> 6 AMP + Enterochelin + 6 H+ in the cytosol. Enterochelin synthase, no gene assigned.
- ATP + H+ + L-Serine <-> Diphosphate + L-seryl-AMP in the cytosol. (L-seryl)adenylate synthase, encoded by WP_008473983.1.
- ATP + Dihydropteroate + L-Glutamate -> ADP + 7,8-Dihydrofolate + H+ + Phosphate in the cytosol. Dihydrofolate synthase (EC 6.3.2.17), encoded by WP_008473375.1.
- 7,8-Dihydrofolate + H+ + Nicotinamide adenine dinucleotide phosphate - reduced <-> Nicotinamide adenine dinucleotide phosphate + 5,6,7,8-Tetrahydrofolate in the cytosol. Dihydrofolate reductase (EC 1.5.1.3), encoded by WP_008474252.1.
- Oxidized glutathione + H+ + Nicotinamide adenine dinucleotide phosphate - reduced <-> 2 Reduced glutathione + Nicotinamide adenine dinucleotide phosphate in the cytosol. Glutathione oxidoreductase (EC 1.8.1.7), encoded by WP_008472420.1.
- GTP + H2O -> 2-Amino-4-hydroxy-6-(erythro-1,2,3-trihydroxypropyl)dihydropteridine triphosphate + Formate + H+ in the cytosol. GTP cyclohydrolase I (EC 3.5.4.16), no gene assigned.
- 2-Amino-4-hydroxy-6-(erythro-1,2,3-trihydroxypropyl)dihydropteridine triphosphate + H2O -> Dihydroneopterin monophosphate + H+ + Diphosphate in the cytosol. Dihydroneopterin triphosphate pyrophosphatase (EC 3.6.1.67), encoded by WP_008472218.1 or WP_008473780.1.
- Dihydroneopterin monophosphate + H2O -> Dihydroneopterin + Phosphate in the cytosol. Dihydroneopterin monophosphate dephosphorylase (EC 3.6.1.-), encoded by WP_008472218.1 or WP_008473780.1.
- GTP + 3 H2O -> 2,5-Diamino-6-(ribosylamino)-4-(3H)-pyrimidinone 5'-phosphate + Formate + 2 H+ + Diphosphate in the cytosol. GTP cyclohydrolase II (25drapp) (EC 3.5.4.25), encoded by WP_056987858.1.
- 2,5-Diamino-6-(ribosylamino)-4-(3H)-pyrimidinone 5'-phosphate + H+ + H2O -> 5-Amino-6-(5'-phosphoribosylamino)uracil + Ammonium in the cytosol. Diaminohydroxyphosphoribosylaminopryrimidine deaminase (25drapp) (EC 3.5.4.26), no gene assigned.
- 5-Amino-6-(5'-phosphoribosylamino)uracil + H+ + Nicotinamide adenine dinucleotide phosphate - reduced -> 5-Amino-6-(5'-phosphoribitylamino)uracil + Nicotinamide adenine dinucleotide phosphate in the cytosol. 5-amino-6-(5-phosphoribosylamino)uracil reductase (EC 1.1.1.193), encoded by WP_008473875.1 or (WP_008473871.1 and WP_008473874.1).
- 5-Amino-6-(5'-phosphoribitylamino)uracil + H2O -> 4-(1-D-Ribitylamino)-5-aminouracil + Phosphate in the cytosol. Pyrimidine phosphatase (EC 3.1.3.-), encoded by WP_008473871.1 and WP_008473874.1.
- ATP + GTP -> AMP + Guanosine 3'-diphosphate 5'-triphosphate + H+ in the cytosol. GTP diphosphokinase (EC 2.7.6.5), encoded by WP_008473537.1 or WP_040473526.1.
- Guanosine 3'-diphosphate 5'-triphosphate + H2O -> GTP + Diphosphate in the cytosol. Guanosine 3'-diphosphate 5'-triphosphate 3'-diphosphatase (EC 3.1.7.2), no gene assigned.
- 4-Amino-5-hydroxymethyl-2-methylpyrimidine + ATP -> 4-Amino-2-methyl-5-phosphomethylpyrimidine + ADP + H+ in the cytosol. Hydroxymethylpyrimidine kinase (ATP) (EC 2.7.1.49), encoded by WP_008474021.1 or WP_008474038.1.
- 4-Amino-2-methyl-5-phosphomethylpyrimidine + ATP -> 2-Methyl-4-amino-5-hydroxymethylpyrimidine diphosphate + ADP in the cytosol. Phosphomethylpyrimidine kinase (EC 2.7.4.7), encoded by WP_008474021.1.
- 2-Methyl-4-amino-5-hydroxymethylpyrimidine diphosphate + H2O -> 4-Amino-2-methyl-5-phosphomethylpyrimidine + H+ + Phosphate in the cytosol. 2-Methyl-4-amino-5-hydroxymethylpyrimidine diphosphatase, encoded by WP_008473448.1.
- 2-Methyl-4-amino-5-hydroxymethylpyrimidine diphosphate + 4-Methyl-5-(2-phosphoethyl)-thiazole + H+ -> Diphosphate + Thiamin monophosphate in the cytosol. Thiamine-phosphate diphosphorylase (EC 2.5.1.3), no gene assigned.
- ATP + Thiamin monophosphate -> ADP + Thiamine diphosphate in the cytosol. Thiamine-phosphate kinase (EC 2.7.4.16), no gene assigned.
- Isopentenyl diphosphate <-> Dimethylallyl diphosphate in the cytosol. Isopentenyl-diphosphate D-isomerase (EC 5.3.3.2), encoded by WP_008474064.1 or WP_008474175.1.
- Dimethylallyl diphosphate + Isopentenyl diphosphate -> Geranyl diphosphate + Diphosphate in the cytosol. Dimethylallyltranstransferase (EC 2.5.1.1), encoded by WP_008472004.1 or WP_008473267.1.
- Geranyl diphosphate + Isopentenyl diphosphate -> Farnesyl diphosphate + Diphosphate in the cytosol. Geranyltranstransferase (EC 2.5.1.10), encoded by WP_008472004.1 or WP_008473267.1.
- Farnesyl diphosphate + 5 Isopentenyl diphosphate -> All-trans-Octaprenyl diphosphate + 5 Diphosphate in the cytosol. Octaprenyl pyrophosphate synthase (EC 2.5.1.90), encoded by WP_008473267.1.
- 1,4-Dihydroxy-2-naphthoate + All-trans-Octaprenyl diphosphate -> 2-Demethylmenaquinone 8 + CO2 + H+ + Diphosphate in the cytosol. 1,4-dihydroxy-2-naphthoate octaprenyltransferase, encoded by WP_008473919.1.
- 2-Demethylmenaquinone 8 + S-Adenosyl-L-methionine -> S-Adenosyl-L-homocysteine + H+ + Menaquinone 8 in the cytosol. S-adenosylmethione:2-demethylmenaquinone methyltransferase, encoded by WP_008474246.1.
- 3-Methyl-2-oxobutanoate + H2O + 5,10-Methylenetetrahydrofolate -> 2-Dehydropantoate + 5,6,7,8-Tetrahydrofolate in the cytosol. 3-methyl-2-oxobutanoate hydroxymethyltransferase (EC 2.1.2.11), no gene assigned.
- 2-Dehydropantoate + H+ + Nicotinamide adenine dinucleotide phosphate - reduced -> Nicotinamide adenine dinucleotide phosphate + (R)-Pantoate in the cytosol. 2-dehydropantoate 2-reductase (EC 1.1.1.169), encoded by WP_008473132.1 or WP_008473143.1.
- Beta-Alanine + ATP + (R)-Pantoate -> AMP + H+ + (R)-Pantothenate + Diphosphate in the cytosol. Pantothenate synthase (EC 6.3.2.1), no gene assigned.
- ATP + (R)-Pantothenate -> D-4'-Phosphopantothenate + ADP + H+ in the cytosol. Pantothenate kinase (EC 2.7.1.33), encoded by WP_008472962.1 or WP_008473708.1.
- D-4'-Phosphopantothenate + CTP + L-Cysteine -> N-((R)-4-Phosphopantothenoyl)-L-cysteine + CMP + H+ + Diphosphate in the cytosol. Phosphopantothenate-cysteine ligase (EC 6.3.2.5), encoded by WP_008474077.1.
- N-((R)-4-Phosphopantothenoyl)-L-cysteine + H+ -> CO2 + Pantetheine 4'-phosphate in the cytosol. Phosphopantothenoylcysteine decarboxylase (EC 4.1.1.36), encoded by WP_008474077.1.
- ATP + H+ + Pantetheine 4'-phosphate -> Dephospho-CoA + Diphosphate in the cytosol. Pantetheine-phosphate adenylyltransferase (EC 2.7.7.3), encoded by WP_056987836.1.
- ATP + Dephospho-CoA -> ADP + Coenzyme A + H+ in the cytosol. Dephospho-CoA kinase (EC 2.7.1.24), encoded by WP_040473409.1.
- H2O + Nicotinamide adenine dinucleotide -> AMP + 2 H+ + NMN in the cytosol. NAD diphosphatase (EC 3.6.1.9), encoded by WP_008472912.1.
- ATP + H+ + NMN -> Nicotinamide adenine dinucleotide + Diphosphate in the cytosol. Nicotinamide-nucleotide adenylyltransferase (EC 2.7.7.18), encoded by WP_008471952.1.
- ATP + Nicotinamide adenine dinucleotide -> ADP + H+ + Nicotinamide adenine dinucleotide phosphate in the cytosol. NAD kinase (EC 2.7.1.23), encoded by WP_008473536.1.
- H2O + Nicotinamide adenine dinucleotide phosphate -> Nicotinamide adenine dinucleotide + Phosphate in the cytosol. NADP phosphatase (EC 3.1.3.-), no gene assigned.
- ATP + Deamino-NAD+ + Ammonium -> AMP + H+ + Nicotinamide adenine dinucleotide + Diphosphate in the cytosol. NAD synthase (nh3) (EC 6.3.1.5), encoded by WP_008472922.1.
- O-Succinylbenzoyl-CoA -> Coenzyme A + 1,4-Dihydroxy-2-naphthoate in the cytosol. Naphthoate synthase (EC 4.1.3.36), no gene assigned.
- ATP + N Ribosylnicotinamide C11H15N2O5 -> ADP + H+ + NMN in the cytosol. Ribosylnicotinamide kinase (EC 2.7.1.22), encoded by WP_008472293.1.
- ATP + Thiamin -> ADP + H+ + Thiamin monophosphate in the cytosol. Thiamine kinase (EC 2.7.1.89), no gene assigned.
- D-Alanine + Pyridoxal 5'-phosphate -> Pyridoxamine 5'-phosphate + Pyruvate in the cytosol. D-alanine transaminase, encoded by WP_008472958.1.
- H2O + Pyridoxamine 5'-phosphate -> Phosphate + Pyridoxamine in the cytosol. Hypothetical enyme (EC 3.1.3.74), encoded by WP_008472694.1.
- ATP + Pyridoxamine -> ADP + H+ + Pyridoxamine 5'-phosphate in the cytosol. Pyridoxamine kinase (EC 2.7.1.35), encoded by WP_008474038.1.
- H2O + O2 + Pyridoxamine 5'-phosphate -> Hydrogen peroxide + Ammonium + Pyridoxal 5'-phosphate in the cytosol. Pyridoxamine 5'-phosphate oxidase (EC 1.4.3.5), no gene assigned.
- L-Alanine + Pyridoxal 5'-phosphate -> Pyridoxamine 5'-phosphate + Pyruvate in the cytosol. Alanine transaminase, encoded by WP_008472958.1.
- Glyceraldehyde 3-phosphate + H+ + Pyruvate -> CO2 + 1-deoxy-D-xylulose 5-phosphate in the cytosol. 1-deoxy-D-xylulose 5-phosphate synthase (EC 2.2.1.7), encoded by WP_008473625.1.
- ATP + L-Cysteine + 1-deoxy-D-xylulose 5-phosphate + L-Tyrosine -> 4-Methyl-5-(2-phosphoethyl)-thiazole + L-Alanine + AMP + CO2 + H+ + H2O + Diphosphate + 4-Hydroxy-benzyl alcohol in the cytosol. Thiazole phosphate synthesis, no gene assigned.
- H2O + Pyridoxal 5'-phosphate -> Phosphate + Pyridoxal in the cytosol. Pyridoxal 5-phosphate phosphatase (EC 3.1.3.74), encoded by WP_008472694.1 or WP_008473339.1 or WP_008473448.1 or WP_008473472.1.
- ATP + Pyridoxal -> ADP + H+ + Pyridoxal 5'-phosphate in the cytosol. Pyridoxal kinase (EC 2.7.1.35), encoded by WP_008474038.1.
- H2O + Pyridoxine 5'-phosphate -> Phosphate + Pyridoxine in the cytosol. Pyridoxine 5-phosphate phosphatase (EC 3.1.3.74), encoded by WP_008472694.1 or WP_008473472.1.
- ATP + Pyridoxine -> ADP + H+ + Pyridoxine 5'-phosphate in the cytosol. Pyridoxine kinase (EC 2.7.1.35), encoded by WP_008474038.1.